Pathway: Lipoic acid metabolism - Shewanella psychrotolerans
KEGG pathway spsj00785
Organism: Shewanella psychrotolerans (Prokaryotes > Bacteria > other Gammaproteobacteria > Shewanella)
Derived from the reference map by orthology, which does not show that the pathway is active here.
Only part of this genome's gene assignments is listed here.
Class: Metabolism > Metabolism of cofactors and vitamins

## Pyruvate oxidation, pyruvate => acetyl-CoA (module M00307, complete in this genome)
1) Pyruvate + Thiamin diphosphate => 2-(alpha-Hydroxyethyl)thiamine diphosphate. Pyruvate + Thiamin diphosphate <=> 2-(alpha-Hydroxyethyl)thiamine diphosphate + CO2 (R00014, EC 1.2.4.1). Catalysed by pyruvate dehydrogenase E1 component: aceE (K0I62_17250).
2) 2-(alpha-Hydroxyethyl)thiamine diphosphate + Enzyme N6-(lipoyl)lysine <=> [Dihydrolipoyllysine-residue acetyltransferase] S-acetyldihydrolipoyllysine + Thiamin diphosphate (R03270, EC 1.2.4.1). Catalysed by pyruvate dehydrogenase E1 component: aceE.
3) [Dihydrolipoyllysine-residue acetyltransferase] S-acetyldihydrolipoyllysine => Acetyl-CoA + Enzyme N6-(dihydrolipoyl)lysine. Acetyl-CoA + Enzyme N6-(dihydrolipoyl)lysine <=> CoA + [Dihydrolipoyllysine-residue acetyltransferase] S-acetyldihydrolipoyllysine (R02569, EC 2.3.1.12). Catalysed by pyruvate dehydrogenase E2 component (dihydrolipoyllysine-residue acetyltransferase): aceF (K0I62_17245).
- Alternative to steps 1-3: Pyruvate => Acetyl-CoA. Pyruvate + CoA + NAD+ <=> Acetyl-CoA + CO2 + NADH + H+ (R00209, EC 1.2.1.104). Catalysed by pyruvate dehydrogenase E1 component: aceE; dihydrolipoyl dehydrogenase: lpdA (K0I62_17240); pyruvate dehydrogenase E2 component (dihydrolipoyllysine-residue acetyltransferase): aceF.
4) Enzyme N6-(dihydrolipoyl)lysine <=> Enzyme N6-(lipoyl)lysine. Enzyme N6-(dihydrolipoyl)lysine + NAD+ <=> Enzyme N6-(lipoyl)lysine + NADH + H+ (R07618, EC 1.8.1.4). Catalysed by dihydrolipoyl dehydrogenase: lpdA.

## Lipoic acid biosynthesis, plants and bacteria, octanoyl-ACP => dihydrolipoyl-E2/H (module M00881, complete in this genome)
1) Octanoyl-[acp] => [Lipoyl-carrier protein E2]-N6-octanoyl-L-lysine. Octanoyl-[acp] + Lipoyl-carrier protein E2 <=> [Lipoyl-carrier protein E2]-N6-octanoyl-L-lysine + Acyl-carrier protein (R12427, EC 2.3.1.181). Catalysed by lipoyl(octanoyl) transferase: lipB (K0I62_04845).
2) [Lipoyl-carrier protein E2]-N6-octanoyl-L-lysine => Enzyme N6-(dihydrolipoyl)lysine. [Lipoyl-carrier protein E2]-N6-octanoyl-L-lysine + [Fe-S] cluster scaffold protein carrying a [4Fe-4S]2+ cluster + 2 S-Adenosyl-L-methionine + 2 Reduced [2Fe-2S] ferredoxin + 8 H+ <=> Enzyme N6-(dihydrolipoyl)lysine + [Fe-S] cluster scaffold protein + 2 Hydrogen sulfide + 4 Fe2+ + 2 L-Methionine + 2 5'-Deoxyadenosine + 2 Oxidized [2Fe-2S] ferredoxin (R12423, EC 2.8.1.8). Catalysed by lipoyl synthase: lipA (K0I62_04840).
3) From the substrate of step 1: Octanoyl-[acp] => [Glycine cleavage system H]-N6-octanoyl-L-lysine. Octanoyl-[acp] + Glycine cleavage system H <=> [Glycine cleavage system H]-N6-octanoyl-L-lysine + Acyl-carrier protein (R12428, EC 2.3.1.181). Catalysed by lipoyl(octanoyl) transferase: lipB.
4) [Glycine cleavage system H]-N6-octanoyl-L-lysine => Dihydrolipoylprotein. [Glycine cleavage system H]-N6-octanoyl-L-lysine + [Fe-S] cluster scaffold protein carrying a [4Fe-4S]2+ cluster + 2 S-Adenosyl-L-methionine + 2 Reduced [2Fe-2S] ferredoxin + 8 H+ <=> Dihydrolipoylprotein + [Fe-S] cluster scaffold protein + 2 Hydrogen sulfide + 4 Fe2+ + 2 L-Methionine + 2 5'-Deoxyadenosine + 2 Oxidized [2Fe-2S] ferredoxin (R12424, EC 2.8.1.8). Catalysed by lipoyl synthase: lipA.

## Glycine cleavage system (module M00621, complete in this genome)
1) Glycine + Lipoylprotein <=> [Protein]-S8-aminomethyldihydrolipoyllysine + CO2 (R03425, EC 1.4.4.2). Catalysed by glycine cleavage system P protein (glycine dehydrogenase): gcvP (K0I62_15345).
2) [Protein]-S8-aminomethyldihydrolipoyllysine + Tetrahydrofolate <=> Dihydrolipoylprotein + 5,10-Methylenetetrahydrofolate + Ammonia (R04125, EC 2.1.2.10). Catalysed by glycine cleavage system T protein (aminomethyltransferase): gcvT (K0I62_15355).
3) Dihydrolipoylprotein <=> Lipoylprotein. Dihydrolipoylprotein + NAD+ <=> Lipoylprotein + NADH + H+ (R03815, EC 1.8.1.4). Catalysed by dihydrolipoyl dehydrogenase: lpdA.
4) From the substrate of step 2: Glycine + Tetrahydrofolate => Ammonia + 5,10-Methylenetetrahydrofolate. Glycine + Tetrahydrofolate + NAD+ <=> 5,10-Methylenetetrahydrofolate + Ammonia + CO2 + NADH + H+ (R01221, EC 1.4.1.27). Catalysed by glycine cleavage system P protein (glycine dehydrogenase): gcvP; dihydrolipoyl dehydrogenase: lpdA; glycine cleavage system T protein (aminomethyltransferase): gcvT; glycine cleavage system H protein: gcvH (K0I62_15350).

## Further reactions
- Links Enzyme N6-(dihydrolipoyl)lysine + 2-Methylpropanoyl-CoA and [Dihydrolipoyllysine-residue (2-methylpropanoyl)transferase] S-(2-methylpropanoyl)dihydrolipoyllysine. 2-Methylpropanoyl-CoA + Enzyme N6-(dihydrolipoyl)lysine <=> CoA + [Dihydrolipoyllysine-residue (2-methylpropanoyl)transferase] S-(2-methylpropanoyl)dihydrolipoyllysine (R02662, EC 2.3.1.168). Catalysed by 2-oxoisovalerate dehydrogenase E2 component (dihydrolipoyl transacylase): K0I62_10065.
- Links Enzyme N6-(dihydrolipoyl)lysine + (S)-2-Methylbutanoyl-CoA and [Dihydrolipoyllysine-residue (2-methylpropanoyl)transferase] S-(2-methylbutanoyl)dihydrolipoyllysine. (S)-2-Methylbutanoyl-CoA + Enzyme N6-(dihydrolipoyl)lysine <=> CoA + [Dihydrolipoyllysine-residue (2-methylpropanoyl)transferase] S-(2-methylbutanoyl)dihydrolipoyllysine (R03174, EC 2.3.1.168). Catalysed by 2-oxoisovalerate dehydrogenase E2 component (dihydrolipoyl transacylase): K0I62_10065.
- Links Enzyme N6-(dihydrolipoyl)lysine + 3-Methylbutanoyl-CoA and [Dihydrolipoyllysine-residue (2-methylpropanoyl)transferase] S-(3-methylbutanoyl)dihydrolipoyllysine. 3-Methylbutanoyl-CoA + Enzyme N6-(dihydrolipoyl)lysine <=> CoA + [Dihydrolipoyllysine-residue (2-methylpropanoyl)transferase] S-(3-methylbutanoyl)dihydrolipoyllysine (R04097, EC 2.3.1.168). Catalysed by 2-oxoisovalerate dehydrogenase E2 component (dihydrolipoyl transacylase): K0I62_10065.
- 2-Oxoglutarate + Thiamin diphosphate => 3-Carboxy-1-hydroxypropyl-ThPP. 2-Oxoglutarate + Thiamin diphosphate <=> 3-Carboxy-1-hydroxypropyl-ThPP + CO2 (R00621, EC 1.2.4.2). Catalysed by 2-oxoglutarate dehydrogenase E1 component: sucA (K0I62_11560).
- 3-Carboxy-1-hydroxypropyl-ThPP + Enzyme N6-(lipoyl)lysine <=> [Dihydrolipoyllysine-residue succinyltransferase] S-succinyldihydrolipoyllysine + Thiamin diphosphate (R03316, EC 1.2.4.2). Catalysed by 2-oxoglutarate dehydrogenase E1 component: sucA.
- [Dihydrolipoyllysine-residue succinyltransferase] S-glutaryldihydrolipoyllysine => Enzyme N6-(dihydrolipoyl)lysine + Glutaryl-CoA. Glutaryl-CoA + Enzyme N6-(dihydrolipoyl)lysine <=> CoA + [Dihydrolipoyllysine-residue succinyltransferase] S-glutaryldihydrolipoyllysine (R02571, EC 2.3.1.61). Catalysed by 2-oxoglutarate dehydrogenase E2 component (dihydrolipoamide succinyltransferase): odhB (K0I62_11555).
- [Dihydrolipoyllysine-residue succinyltransferase] S-succinyldihydrolipoyllysine => Succinyl-CoA + Enzyme N6-(dihydrolipoyl)lysine. Succinyl-CoA + Enzyme N6-(dihydrolipoyl)lysine <=> CoA + [Dihydrolipoyllysine-residue succinyltransferase] S-succinyldihydrolipoyllysine (R02570, EC 2.3.1.61). Catalysed by 2-oxoglutarate dehydrogenase E2 component (dihydrolipoamide succinyltransferase): odhB.

## Modules complete in this genome
- Glycine cleavage system (M00621)
- Pyruvate oxidation, pyruvate => acetyl-CoA (M00307)
- Lipoic acid biosynthesis, plants and bacteria, octanoyl-ACP => dihydrolipoyl-E2/H (M00881)
